Pathway: Pyruvate metabolism - Paracoccus marcusii
KEGG pathway pmau00620
Organism: Paracoccus marcusii (Prokaryotes > Bacteria > Alphaproteobacteria > Paracoccus)
Derived from the reference map by orthology, which does not show that the pathway is active here.
Class: Metabolism > Carbohydrate metabolism

[Pyruvate oxidation, pyruvate => acetyl-CoA (module M00307, complete in this genome)]
(1) Pyruvate + Thiamin diphosphate => 2-(alpha-Hydroxyethyl)thiamine diphosphate. Pyruvate + Thiamin diphosphate <=> 2-(alpha-Hydroxyethyl)thiamine diphosphate + CO2 (R00014, EC 1.2.4.1). Catalysed by pyruvate dehydrogenase E1 component subunit alpha: acoA (CP157_00641); pyruvate dehydrogenase E1 component subunit beta: bfmBAB (CP157_00640).
(2) 2-(alpha-Hydroxyethyl)thiamine diphosphate + Enzyme N6-(lipoyl)lysine <=> [Dihydrolipoyllysine-residue acetyltransferase] S-acetyldihydrolipoyllysine + Thiamin diphosphate (R03270, EC 1.2.4.1). Catalysed by pyruvate dehydrogenase E1 component subunit alpha: acoA; pyruvate dehydrogenase E1 component subunit beta: bfmBAB.
(3) [Dihydrolipoyllysine-residue acetyltransferase] S-acetyldihydrolipoyllysine <=> Acetyl-CoA + Enzyme N6-(dihydrolipoyl)lysine. Acetyl-CoA + Enzyme N6-(dihydrolipoyl)lysine <=> CoA + [Dihydrolipoyllysine-residue acetyltransferase] S-acetyldihydrolipoyllysine (R02569, EC 2.3.1.12). Catalysed by pyruvate dehydrogenase E2 component (dihydrolipoyllysine-residue acetyltransferase): pdhC (CP157_00639).
  Alternative to steps 1-3: Pyruvate => Acetyl-CoA. Pyruvate + CoA + NAD+ <=> Acetyl-CoA + CO2 + NADH + H+ (R00209, EC 1.2.1.104). Catalysed by pyruvate dehydrogenase E1 component subunit alpha: acoA; pyruvate dehydrogenase E1 component subunit beta: bfmBAB; dihydrolipoyl dehydrogenase: lpd (CP157_00988), lpd3 (CP157_01950), pdhD (CP157_03407); pyruvate dehydrogenase E2 component (dihydrolipoyllysine-residue acetyltransferase): pdhC.
(4) Enzyme N6-(dihydrolipoyl)lysine <=> Enzyme N6-(lipoyl)lysine. Enzyme N6-(dihydrolipoyl)lysine + NAD+ <=> Enzyme N6-(lipoyl)lysine + NADH + H+ (R07618, EC 1.8.1.4). Catalysed by dihydrolipoyl dehydrogenase: lpd, lpd3, pdhD.

[CAM (Crassulacean acid metabolism), light (module M00169, complete in this genome)]
(1) (S)-Malate <=> Pyruvate + CO2. (S)-Malate + NADP+ <=> Pyruvate + CO2 + NADPH + H+ (R00216, EC 1.1.1.40). Catalysed by malate dehydrogenase (oxaloacetate-decarboxylating)(NADP+): tme (CP157_00185), maeB (CP157_01765).
(2) Pyruvate <=> Phosphoenolpyruvate. ATP + Pyruvate + Orthophosphate <=> AMP + Phosphoenolpyruvate + Diphosphate (R00206, EC 2.7.9.1). Catalysed by pyruvate, orthophosphate dikinase: ppdK (CP157_01510).

[Further reactions]
  Oxaloacetate <=> (S)-Malate. (S)-Malate + NAD+ <=> Oxaloacetate + NADH + H+ (R00342, EC 1.1.1.37). Catalysed by malate dehydrogenase: mdh_1 (CP157_01941).
  Phosphoenolpyruvate => Pyruvate. ATP + Pyruvate <=> ADP + Phosphoenolpyruvate (R00200, EC 2.7.1.40). Catalysed by pyruvate kinase: ttuE (CP157_02395).
  Acetate <=> Acetyl adenylate. ATP + Acetate <=> Diphosphate + Acetyl adenylate (R00316, EC 6.2.1.1). Catalysed by acetyl-CoA synthetase: acsA_1 (CP157_01588), acsA_3 (CP157_01806).
  Acetyl adenylate <=> Acetyl-CoA. Acetyl adenylate + CoA <=> AMP + Acetyl-CoA (R00236, EC 6.2.1.1). Catalysed by acetyl-CoA synthetase: acsA_1, acsA_3.
  Acetyl-CoA => Acetoacetyl-CoA. 2 Acetyl-CoA <=> CoA + Acetoacetyl-CoA (R00238, EC 2.3.1.16, 2.3.1.9). Catalysed by acetyl-CoA C-acetyltransferase: thlA (CP157_00191), bktB (CP157_00261), fadA_1 (CP157_00710), fadA_2 (CP157_01194), phaA (CP157_02746), fadA_3 (CP157_02871).
  Acetyl-CoA => (S)-Malate. (S)-Malate + CoA <=> Acetyl-CoA + H2O + Glyoxylate (R00472, EC 2.3.3.9). Catalysed by malate synthase: glcB_1 (CP157_03388).
  Pyruvate => Oxaloacetate. ATP + Pyruvate + HCO3- <=> ADP + Orthophosphate + Oxaloacetate (R00344, EC 6.4.1.1). Catalysed by pyruvate carboxylase: cfiB_1 (CP157_00948).
  Acetyl-CoA => Malonyl-CoA. ATP + Acetyl-CoA + HCO3- <=> ADP + Orthophosphate + Malonyl-CoA (R00742, EC 6.4.1.2). Catalysed by acetyl-CoA carboxylase, biotin carboxylase subunit: accC (CP157_01426); acetyl-CoA carboxylase carboxyl transferase subunit alpha: accA (CP157_02732); acetyl-CoA carboxylase carboxyl transferase subunit beta: accD (CP157_00395); acetyl-CoA carboxylase biotin carboxyl carrier protein: accB (CP157_01427); acetyl-CoA/propionyl-CoA/long-chain acyl-CoA carboxylase, biotin carboxylase, biotin carboxyl carrier protein: cfiB_2 (CP157_03354).
  Acetyl-CoA => alpha-Isopropylmalate. alpha-Isopropylmalate + CoA <=> Acetyl-CoA + 3-Methyl-2-oxobutanoic acid + H2O (R01213, EC 2.3.3.13). Catalysed by 2-isopropylmalate synthase: leuA (CP157_02513).
  Oxaloacetate <=> Phosphoenolpyruvate. ATP + Oxaloacetate <=> ADP + Phosphoenolpyruvate + CO2 (R00341, EC 4.1.1.49). Catalysed by phosphoenolpyruvate carboxykinase (ATP): pckA (CP157_02491).
  Phosphoenolpyruvate => Pyruvate. Nucleoside triphosphate + Pyruvate <=> NDP + Phosphoenolpyruvate (R02320, EC 2.7.1.40). Catalysed by pyruvate kinase: ttuE.
  (S)-Malate <=> Fumarate. (S)-Malate <=> Fumarate + H2O (R01082, EC 4.2.1.2). Catalysed by fumarate hydratase, class II: fumC (CP157_00995).
  (S)-Lactate => Pyruvate. (S)-Lactate + 2 Ferricytochrome c <=> Pyruvate + 2 Ferrocytochrome c + 2 H+ (R00196, EC 1.1.2.3). Catalysed by L-lactate dehydrogenase (cytochrome): lldD (CP157_02272).
  Acetaldehyde <=> Acetate. Acetaldehyde + NAD+ + H2O <=> Acetate + NADH + H+ (R00710, EC 1.2.1.3). Catalysed by aldehyde dehydrogenase (NAD+): aldA (CP157_00569), betB_1 (CP157_01295), ald_2 (CP157_02905).
  Acetaldehyde <=> Acetate. Acetaldehyde + NADP+ + H2O <=> Acetate + NADPH + H+ (R00711, EC 1.2.1.-). Catalysed by aldehyde dehydrogenase: acoD (CP157_03087).
  Ethanol <=> Acetaldehyde. Ethanol + NAD+ <=> Acetaldehyde + NADH + H+ (R00754, EC 1.1.1.1). Catalysed by S-(hydroxymethyl)glutathione dehydrogenase / alcohol dehydrogenase: flhA_1 (CP157_00049).
  (R)-S-Lactoylglutathione => (R)-Lactate. (R)-S-Lactoylglutathione + H2O <=> Glutathione + (R)-Lactate (R01736, EC 3.1.2.6). Catalysed by hydroxyacylglutathione hydrolase: gloB_1 (CP157_00753).
  (R)-Lactaldehyde <=> Methylglyoxal. (R)-Lactaldehyde + NAD+ <=> Methylglyoxal + NADH + H+ (R02527, EC 1.1.1.79). Catalysed by glyoxylate/hydroxypyruvate reductase: ghrA (CP157_02507).
  (R)-S-Lactoylglutathione <=> Methylglyoxal. (R)-S-Lactoylglutathione <=> Glutathione + Methylglyoxal (R02530, EC 4.4.1.5). Catalysed by lactoylglutathione lyase: gloA_1 (CP157_00538), gloA_2 (CP157_01336), gloA_3 (CP157_03598).
  Ethanol <=> Acetaldehyde. Ethanol + 2 Ferricytochrome c <=> 2 Ferrocytochrome c + Acetaldehyde + 2 H+ (R05198, EC 1.1.2.8). Catalysed by alcohol dehydrogenase (cytochrome c): qedA_1 (CP157_03754), qedA_2 (CP157_03864).

[Compounds on the reference map, across all species]
Pyruvate; Acetyl-CoA; Acetate; Oxaloacetate; Succinate; Formate; Thiamin diphosphate; Phosphoenolpyruvate; Malonyl-CoA; Acetaldehyde; Fumarate; (S)-Malate; (S)-Lactate; Acetyl phosphate; (R)-Lactate; Acetoacetyl-CoA; (S)-Lactaldehyde; Ethanol; Methylglyoxal; (R)-Lactaldehyde; (R)-2-Hydroxybutane-1,2,4-tricarboxylate; (R)-2-Ethylmalate; alpha-Isopropylmalate; Acetylenedicarboxylate; (R)-S-Lactoylglutathione; 2-Hydroxyethylenedicarboxylate; 2-(alpha-Hydroxyethyl)thiamine diphosphate; Acetyl adenylate; 2-Propylmalate; Enzyme N6-(lipoyl)lysine; Enzyme N6-(dihydrolipoyl)lysine; [Dihydrolipoyllysine-residue acetyltransferase] S-acetyldihydrolipoyllysine

[Modules complete in this genome]
  Pyruvate oxidation, pyruvate => acetyl-CoA (M00307)
  CAM (Crassulacean acid metabolism), light (M00169)

[Related pathways]
  Glycolysis / Gluconeogenesis; Citrate cycle (TCA cycle); Fatty acid biosynthesis; Alanine, aspartate and glutamate metabolism; Glycine, serine and threonine metabolism; Valine, leucine and isoleucine biosynthesis; Lysine biosynthesis; Glyoxylate and dicarboxylate metabolism; Propanoate metabolism; Butanoate metabolism; Nicotinate and nicotinamide metabolism
